A KEGG organism pathway
Organism: Felis catus (domestic cat) (Eukaryotes > Animals > Mammals > Carnivora)
The steps and any description are KEGG's general ones. This genome's genes are matched to them by orthology.

Interactions and regulation (reference wiring, genes placed by orthology):
  CLTA group (CLTA, CLTB, CLTCL1, CLTC) binds AP2A2 group (AP2A2, AP2A1, AP2B1, AP2M1, AP2S1).
  RAB3A binds RIMS1.
  STXBP1 binds STX1A group (STX1A, STX3, STX1B, STX2).
  STX1A group binds SNAP25.
  VAMP2 binds STX1A group.
  Calcium cation binds SYT1.
  STX1A group binds VAMP2.

Genes:
  SLC32A1 (101096880): vesicular inhibitory amino acid transporter isoform X1 [K15015]
  SLC18A1 (101094843): chromaffin granule amine transporter isoform X1 [K08155]
  SLC18A2 (101086507): synaptic vesicular amine transporter [K08155]
  SLC18A3 (101096265): vesicular acetylcholine transporter [K14636]
  SLC17A8 (101096579): vesicular glutamate transporter 3 isoform X1 [K12302]
  SLC17A6 (101098576): vesicular glutamate transporter 2 [K12302]
  SLC17A7 (100216332): vesicular glutamate transporter 1 [K12302]
  SYT1 (654422): synaptotagmin-1 isoform X1 [K15290]
  VAMP2 (101101516): vesicle-associated membrane protein 2 [K13504]
  RAB3A (101085865): ras-related protein Rab-3A [K07882]
  RIMS1 (101088410): regulating synaptic membrane exocytosis protein 1 isoform X1 [K15291]
  STX1A (101097118): syntaxin-1A isoform X1 [K04560]
  STX3 (101099148): syntaxin-3 isoform X1 [K08486]
  STX1B (101083133): syntaxin-1B [K08486]
  STX2 (101080921): syntaxin-2 isoform X1 [K08486]
  STXBP1 (101092061): syntaxin-binding protein 1 isoform X1 [K15292]
  UNC13B (101089655): protein unc-13 homolog B isoform X11 [K15293]
  UNC13C (101087486): protein unc-13 homolog C [K15293]
  UNC13A (101091602): protein unc-13 homolog A isoform X10 [K15293]
  SNAP25 (101092511): synaptosomal-associated protein 25 isoform X1 [K18211]
  CPLX2 (101084167): complexin-2 [K15294]
  CPLX1 (101094265): complexin-1 isoform X1 [K15294]
  CPLX3 (101083085): complexin-3 [K15295]
  CPLX4 (101080580): complexin-4 isoform X1 [K15295]
  CACNA1A (101094827): LOW QUALITY PROTEIN: voltage-dependent P/Q-type calcium channel subunit alpha-1A [K04344]
  CACNA1B (101087362): voltage-dependent N-type calcium channel subunit alpha-1B isoform X1 [K04849]
  NSF (101088797): vesicle-fusing ATPase [K06027; EC 3.6.4.6]
  NAPA (101088535): alpha-soluble NSF attachment protein isoform X1 [K15296]
  DNM1 (654421): dynamin-1 isoform X1 [K01528; EC 3.6.5.5]
  DNM3 (101090983): dynamin-3 isoform X1 [K01528; EC 3.6.5.5]
  DNM2 (101100788): dynamin-2 isoform X1 [K23484; EC 3.6.5.5]
  CLTA (101097521): clathrin light chain A isoform X4 [K04644]
  CLTB (101088646): clathrin light chain B isoform X2 [K04645]
  CLTCL1 (101081257): clathrin heavy chain 2 isoform X1 [K04646]
  CLTC (101081341): clathrin heavy chain 1 isoform X1 [K04646]
  AP2A2 (101097097): AP-2 complex subunit alpha-2 isoform X1 [K11824]
  AP2A1 (101101430): AP-2 complex subunit alpha-1 isoform X1 [K11824]
  AP2B1 (101084752): AP-2 complex subunit beta isoform X1 [K11825]
  AP2M1 (101088686): AP-2 complex subunit mu isoform X2 [K11826]
  AP2S1 (101090159): AP-2 complex subunit sigma [K11827]
  ATP6V1A (101091723): V-type proton ATPase catalytic subunit A [K02145; EC 7.1.2.2]
  ATP6V1B1 (101098295): V-type proton ATPase subunit B, kidney isoform [K02147]
  ATP6V1B2 (101092601): V-type proton ATPase subunit B, brain isoform [K02147]
  ATP6V1C1 (101084001): V-type proton ATPase subunit C 1 [K02148]
  ATP6V1C2 (101086301): LOW QUALITY PROTEIN: V-type proton ATPase subunit C 2 [K02148]
  ATP6V1D (101091205): V-type proton ATPase subunit D isoform X1 [K02149]
  ATP6V1E2 (101101208): V-type proton ATPase subunit E 2 [K02150]
  ATP6V1E1 (101081815): V-type proton ATPase subunit E 1 [K02150]
  ATP6V1F (101081968): V-type proton ATPase subunit F [K02151]
  ATP6V1G2 (101084539): V-type proton ATPase subunit G 2 isoform X1 [K02152]
  ATP6V1G3 (101093576): V-type proton ATPase subunit G 3 [K02152]
  ATP6V1G1 (101098998): V-type proton ATPase subunit G 1 [K02152]
  ATP6V0E1 (101091676): V-type proton ATPase subunit e 1 [K02153]
  ATP6V0E2 (101093093): V-type proton ATPase subunit e 2 [K02153]
  ATP6V0A2 (101084995): V-type proton ATPase 116 kDa subunit a isoform X1 [K02154]
  ATP6V0A1 (101096367): V-type proton ATPase 116 kDa subunit a isoform X7 [K02154]
  ATP6V0A4 (101089593): V-type proton ATPase 116 kDa subunit a [K02154]
  TCIRG1 (101083709): V-type proton ATPase 116 kDa subunit a [K02154]
  ATP6V0D2 (101095399): V-type proton ATPase subunit d 2 [K02146]
  ATP6V0D1 (101100610): V-type proton ATPase subunit d 1 [K02146]
  ATP6V1H (101095225): LOW QUALITY PROTEIN: V-type proton ATPase subunit H [K02144]
  ATP6V0C (101101434): V-type proton ATPase 16 kDa proteolipid subunit [K02155]
  ATP6V0B (101084376): V-type proton ATPase 21 kDa proteolipid subunit isoform X1 [K03661]
  SLC6A1 (101088066): sodium- and chloride-dependent GABA transporter 1 [K05034]
  SLC6A2 (101099605): arylamine N-acetyltransferase 1 isoform X3 [K05035]
  SLC6A3 (101101618): sodium-dependent dopamine transporter [K05036]
  SLC6A4 (101091163): sodium-dependent serotonin transporter isoform X1 [K05037]
  SLC6A9 (101085226): LOW QUALITY PROTEIN: sodium- and chloride-dependent glycine transporter 1 [K05038]
  SLC6A5 (101085314): sodium- and chloride-dependent glycine transporter 2 isoform X1 [K05038]
  SLC6A7 (101086454): sodium-dependent proline transporter isoform X2 [K05040]
  SLC6A11 (101092834): sodium- and chloride-dependent GABA transporter 3 isoform X1 [K05044]
  SLC6A12 (101088338): sodium- and chloride-dependent betaine transporter isoform X1 [K05045]
  SLC6A13 (101088087): sodium- and chloride-dependent GABA transporter 2 isoform X2 [K05046]
  SLC1A1 (101099844): excitatory amino acid transporter 3 [K05612]
  SLC1A2 (493929): excitatory amino acid transporter 2 [K05613]
  SLC1A3 (101098606): excitatory amino acid transporter 1 [K05614]
  SLC1A6 (101098776): excitatory amino acid transporter 4 isoform X1 [K05617]
  SLC1A7 (101093035): excitatory amino acid transporter 5 isoform X2 [K05618]

Compounds on the reference map, across all species:
ATP; L-Glutamate; Glycine; Calcium cation; H+; 4-Aminobutanoate; Histamine; L-Noradrenaline; Serotonin; Acetylcholine; Dopamine; Leu-enkephalin

The pathway described above: Synaptic vesicle cycle - Felis catus (domestic cat)
KEGG pathway fca04721
Class: Organismal Systems > Nervous system

Communication between neurons is mediated by the release of neurotransmitter from synaptic vesicles (SVs). At the nerve terminal, SVs cycle through repetitive episodes of exocytosis and endocytosis. SVs are filled with neurotransmitters by active transport. The loaded SVs are then docked at a specialized region of the presynaptic plasma membrane known as the active zone, where they undergo a priming reaction. Upon arrival of an action potential, Ca2+ enters through voltage-gated channels and neurotransmitter is released by exocytosis, usually in less than a millisecond. After fusion, the vesicle is retrieved by endocytosis and reloaded for another round of exocytosis.

Related pathways:
  Endocytosis; Glutamatergic synapse; Cholinergic synapse; Serotonergic synapse; GABAergic synapse; Dopaminergic synapse

References:
  Li L and Chin LS. The molecular machinery of synaptic vesicle exocytosis. Cell Mol Life Sci 60:942-60 (2003) doi:10.1007/s00018-003-2240-7
  Nestler EJ et al. Molecular neuropharmacology: A foundation for clinical neuroscience The McGraw-Hill Companies, Inc. (2001)
  Chapman ER. How does synaptotagmin trigger neurotransmitter release? Annu Rev Biochem 77:615-41 (2008) doi:10.1146/annurev.biochem.77.062005.101135
  Benfenati F et al. Protein-protein interactions and protein modules in the control of neurotransmitter release. Philos Trans R Soc Lond B Biol Sci 354:243-57 (1999) doi:10.1098/rstb.1999.0376
  de Saint Basile G et al. Molecular mechanisms of biogenesis and exocytosis of cytotoxic granules. Nat Rev Immunol 10:568-79 (2010) doi:10.1038/nri2803
  Carr CM and Munson M. Tag team action at the synapse. EMBO Rep 8:834-8 (2007) doi:10.1038/sj.embor.7401051
  Sudhof TC. The synaptic vesicle cycle. Annu Rev Neurosci 27:509-47 (2004) doi:10.1146/annurev.neuro.26.041002.131412
  Gundelfinger ED et al. Temporal and spatial coordination of exocytosis and endocytosis. Nat Rev Mol Cell Biol 4:127-39 (2003) doi:10.1038/nrm1016
  Tang J et al. A complexin/synaptotagmin 1 switch controls fast synaptic vesicle exocytosis. Cell 126:1175-87 (2006) doi:10.1016/j.cell.2006.08.030
  Chapman ER. Synaptotagmin: a Ca(2+) sensor that triggers exocytosis? Nat Rev Mol Cell Biol 3:498-508 (2002) doi:10.1038/nrm855
  Sudhof TC. The synaptic vesicle cycle: a cascade of protein-protein interactions. Nature 375:645-53 (1995) PMID:7791897
  Rizo J and Sudhof TC. Snares and Munc18 in synaptic vesicle fusion. Nat Rev Neurosci 3:641-53 (2002) doi:10.1038/nrn898
  Malsam J et al. Membrane fusion: SNAREs and regulation. Cell Mol Life Sci 65:2814-32 (2008) doi:10.1007/s00018-008-8352-3
